A KEGG organism pathway
Organism: Akkermansia massiliensis (Prokaryotes > Bacteria > Verrucomicrobiota > Akkermansia)
The steps and any description are KEGG's general ones. This genome's genes are matched to them by orthology.

Reaction sequence 1
(1) Phosphatidate => CDP-diacylglycerol. CTP + Phosphatidate <=> Diphosphate + CDP-diacylglycerol (R01799, EC 2.7.7.41). Catalysed by phosphatidate cytidylyltransferase: J5W79_09555.
(2) CDP-diacylglycerol => Phosphatidylserine. CDP-diacylglycerol + L-Serine <=> CMP + Phosphatidylserine (R01800, EC 2.7.8.8). Catalysed by CDP-diacylglycerol---serine O-phosphatidyltransferase: pssA (J5W79_07795).
(3) Phosphatidylserine => Phosphatidylethanolamine. Phosphatidylserine <=> Phosphatidylethanolamine + CO2 (R02055, EC 4.1.1.65). Catalysed by phosphatidylserine decarboxylase: J5W79_09660.

Further reactions
- sn-Glycerol 3-phosphate <=> Glycerone phosphate. sn-Glycerol 3-phosphate + NAD+ <=> Glycerone phosphate + NADH + H+ (R00842, EC 1.1.1.94). Catalysed by glycerol-3-phosphate dehydrogenase (NAD(P)+): J5W79_06035.
- 1-Acyl-sn-glycerol 3-phosphate => Phosphatidate. Phosphatidate + CoA <=> 1-Acyl-sn-glycerol 3-phosphate + Acyl-CoA (R02241, EC 2.3.1.51). Catalysed by 1-acyl-sn-glycerol-3-phosphate acyltransferase: J5W79_07245.
- sn-Glycerol 3-phosphate <=> Glycerone phosphate. sn-Glycerol 3-phosphate + NADP+ <=> Glycerone phosphate + NADPH + H+ (R00844, EC 1.1.1.94). Catalysed by glycerol-3-phosphate dehydrogenase (NAD(P)+): J5W79_06035.
- sn-Glycerol 3-phosphate => 1-Acyl-sn-glycerol 3-phosphate. Acyl phosphate + sn-Glycerol 3-phosphate <=> 1-Acyl-sn-glycerol 3-phosphate + Orthophosphate (R12241, EC 2.3.1.275). Catalysed by acyl phosphate:glycerol-3-phosphate acyltransferase: plsY (J5W79_06030).
- 2-Acyl-sn-glycero-3-phosphoethanolamine => Phosphatidylethanolamine. Acyl-[acyl-carrier protein] + 2-Acyl-sn-glycero-3-phosphoethanolamine <=> Acyl-carrier protein + Phosphatidylethanolamine (R04864, EC 2.3.1.40). Catalysed by acyl-[acyl-carrier-protein]-phospholipid O-acyltransferase / long-chain-fatty-acid--[acyl-carrier-protein] ligase: J5W79_10170.
- CDP-diacylglycerol => Phosphatidylglycerophosphate. CDP-diacylglycerol + sn-Glycerol 3-phosphate <=> CMP + Phosphatidylglycerophosphate (R01801, EC 2.7.8.5). Catalysed by CDP-diacylglycerol---glycerol-3-phosphate 3-phosphatidyltransferase: pgsA (J5W79_00065).
- Phosphatidylglycerol => Cardiolipin. 2 Phosphatidylglycerol <=> Cardiolipin + Glycerol (R07390, EC 2.7.8.-). Catalysed by cardiolipin synthase A/B: cls (J5W79_10715).

Name of this pathway: Glycerophospholipid metabolism - Akkermansia massiliensis
KEGG pathway amak00564
Class: Metabolism > Lipid metabolism

Modules complete in this genome
- Phosphatidylethanolamine (PE) biosynthesis, PA => PS => PE (M00093)
